Organism: Mycobacterium timonense. Proteins placed by automatic annotation (unreviewed entries).

Sub-pathway: L-leucine from 3-methyl-2-oxobutanoate
Step 1 of 4: 2-isopropylmalate synthase (EC 2.3.3.13). Genes: leuA (MTIM_50690, A0A7I9ZDV4)
  3-methyl-2-oxobutanoate + acetyl-CoA + H2O = (2S)-2-isopropylmalate + CoA + H(+) [RHEA:21524]
Step 2 of 4: 3-isopropylmalate dehydratase (EC 4.2.1.33). Genes: leuC (MTIM_29180, A0A7I9Z833), leuD (MTIM_29170, A0A7I9Z837)
  (2R,3S)-3-isopropylmalate = (2S)-2-isopropylmalate [RHEA:32287]
Step 3 of 4: 3-isopropylmalate dehydrogenase (EC 1.1.1.85). Genes: leuB (MTIM_29250, A0A7I9Z845)
  (2R,3S)-3-isopropylmalate + NAD(+) = 4-methyl-2-oxopentanoate + CO2 + NADH [RHEA:32271]
Step 4 of 4: branched-chain-amino-acid transaminase (EC 2.6.1.42). Genes: ilvE (MTIM_13900, A0A7I9Z3H5)
  L-isoleucine + 2-oxoglutarate = (S)-3-methyl-2-oxopentanoate + L-glutamate [RHEA:24801]
  L-valine + 2-oxoglutarate = 3-methyl-2-oxobutanoate + L-glutamate [RHEA:24813]
  L-leucine + 2-oxoglutarate = 4-methyl-2-oxopentanoate + L-glutamate [RHEA:18321]

Pathway: L-leucine biosynthesis (amino-acid biosynthesis) in Mycobacterium timonense.
